Organism: Pleomassaria siparia CBS 279.74. Proteins placed by automatic annotation (unreviewed entries).

Sub-pathway: glutathione from L-cysteine and L-glutamate
Step 2 of 2: glutathione synthase (EC 6.3.2.3). Genes: K504DRAFT_366725 (A0A6G1KRH1)
  gamma-L-glutamyl-L-cysteine + glycine + ATP = glutathione + ADP + phosphate + H(+) [RHEA:13557]

Not placed at a step:
Other members. Genes: K504DRAFT_481264 (A0A6G1KAX4), K504DRAFT_476194 (A0A6G1KCF4)

Pathway: glutathione biosynthesis (sulfur metabolism) in Pleomassaria siparia CBS 279.74.
